# Protein homeostasis > ubiquitin-proteasome system > 26S proteasome > 20S core particle > beta-type components > component beta type-3

Organism: Dioscorea dumetorum
Source: MapMan bin assignment (PLAZA 5.0)

Genes assigned to this bin (2):
- DDU500G0427
- DDU810G0006

Identifier: 19.2.5.1.2.3
Parent bin: Protein homeostasis > ubiquitin-proteasome system > 26S proteasome > 20S core particle > beta-type components
